Carnitine biosynthesis in Nipponia nippon

Class: Amine and polyamine biosynthesis. Proteins placed by automatic annotation (unreviewed entries).

Member: trimethyllysine dioxygenase (EC 1.14.11.8). Genes: Y956_14618 (A0A091W0Q4)
  N(6),N(6),N(6)-trimethyl-L-lysine + 2-oxoglutarate + O2 = (3S)-3-hydroxy-N(6),N(6),N(6)-trimethyl-L-lysine + succinate + CO2 [RHEA:14181]
Member: gamma-butyrobetaine dioxygenase (EC 1.14.11.1). Genes: Y956_04518 (A0A091VX28)
  4-(trimethylamino)butanoate + 2-oxoglutarate + O2 = carnitine + succinate + CO2 [RHEA:24028]
